Organism: Panicum hallii
Source: MapMan bin assignment (PLAZA 5.0)

Genes assigned to this bin (5):
Pahal.3G132200, Pahal.3G132400, Pahal.4G198000, Pahal.5G482700, Pahal.8G228000

MapMan bin: Lipid metabolism > lipid degradation > fatty acid degradation > core beta-oxidation > acyl CoA oxidase (ACX)
Identifier: 5.7.3.2.1
Parent bin: Lipid metabolism > lipid degradation > fatty acid degradation > core beta-oxidation
